Organism: Solanum lycopersicum
Source: MapMan bin assignment (PLAZA 5.0)

Genes assigned to this bin (1):
- LOC101268250 (DNA replication licensing factor MCM3 homolog 2)

MapMan bin: Cell cycle organisation > DNA replication > preinitiation > MCM replicative DNA helicase complex > component MCM3
Identifier: 13.2.1.2.2
Parent bin: Cell cycle organisation > DNA replication > preinitiation > MCM replicative DNA helicase complex
